Pathway: Fatty acid degradation - Filimonas lacunae
KEGG pathway fln00071
Organism: Filimonas lacunae (Prokaryotes > Bacteria > Bacteroidota > Filimonas)
Projected from a reference pathway through KEGG orthologs, so not all of it need apply to this organism.
Class: Metabolism > Lipid metabolism

## Reactions
- (S)-3-Hydroxyhexadecanoyl-CoA <=> 3-Oxopalmitoyl-CoA. (S)-3-Hydroxyhexadecanoyl-CoA + NAD+ <=> 3-Oxopalmitoyl-CoA + NADH + H+ (R04737, EC 1.1.1.35). Catalysed by 3-hydroxyacyl-CoA dehydrogenase: FLA_4892.
- 3-Oxopalmitoyl-CoA <=> Tetradecanoyl-CoA + Acetyl-CoA. Tetradecanoyl-CoA + Acetyl-CoA <=> CoA + 3-Oxopalmitoyl-CoA (R03991, EC 2.3.1.16). Catalysed by acetyl-CoA acyltransferase: FLA_6166.
- (S)-3-Hydroxytetradecanoyl-CoA <=> 3-Oxotetradecanoyl-CoA. (S)-3-Hydroxytetradecanoyl-CoA + NAD+ <=> 3-Oxotetradecanoyl-CoA + NADH (R04739, EC 1.1.1.35). Catalysed by 3-hydroxyacyl-CoA dehydrogenase: FLA_4892.
- 3-Oxotetradecanoyl-CoA <=> Lauroyl-CoA + Acetyl-CoA. Lauroyl-CoA + Acetyl-CoA <=> CoA + 3-Oxotetradecanoyl-CoA (R03858, EC 2.3.1.16). Catalysed by acetyl-CoA acyltransferase: FLA_6166.
- (S)-3-Hydroxydodecanoyl-CoA <=> 3-Oxododecanoyl-CoA. (S)-3-Hydroxydodecanoyl-CoA + NAD+ <=> 3-Oxododecanoyl-CoA + NADH + H+ (R04741, EC 1.1.1.35). Catalysed by 3-hydroxyacyl-CoA dehydrogenase: FLA_4892.
- 3-Oxododecanoyl-CoA <=> Decanoyl-CoA + Acetyl-CoA. Decanoyl-CoA + Acetyl-CoA <=> CoA + 3-Oxododecanoyl-CoA (R04742, EC 2.3.1.16). Catalysed by acetyl-CoA acyltransferase: FLA_6166.
- (S)-Hydroxydecanoyl-CoA <=> 3-Oxodecanoyl-CoA. (S)-Hydroxydecanoyl-CoA + NAD+ <=> 3-Oxodecanoyl-CoA + NADH + H+ (R04743, EC 1.1.1.35). Catalysed by 3-hydroxyacyl-CoA dehydrogenase: FLA_4892.
- 3-Oxodecanoyl-CoA <=> Octanoyl-CoA + Acetyl-CoA. Octanoyl-CoA + Acetyl-CoA <=> CoA + 3-Oxodecanoyl-CoA (R03778, EC 2.3.1.16). Catalysed by acetyl-CoA acyltransferase: FLA_6166.
- (S)-3-Hydroxyoctanoyl-CoA <=> 3-Oxooctanoyl-CoA. (S)-3-Hydroxyoctanoyl-CoA + NAD+ <=> 3-Oxooctanoyl-CoA + NADH + H+ (R04745, EC 1.1.1.35). Catalysed by 3-hydroxyacyl-CoA dehydrogenase: FLA_4892.
- 3-Oxooctanoyl-CoA <=> Hexanoyl-CoA + Acetyl-CoA. Hexanoyl-CoA + Acetyl-CoA <=> CoA + 3-Oxooctanoyl-CoA (R04747, EC 2.3.1.16). Catalysed by acetyl-CoA acyltransferase: FLA_6166.
- (S)-Hydroxyhexanoyl-CoA <=> 3-Oxohexanoyl-CoA. (S)-Hydroxyhexanoyl-CoA + NAD+ <=> 3-Oxohexanoyl-CoA + NADH + H+ (R04748, EC 1.1.1.35). Catalysed by 3-hydroxyacyl-CoA dehydrogenase: FLA_4892.
- 3-Oxohexanoyl-CoA <=> Butanoyl-CoA + Acetyl-CoA. Acetyl-CoA + Butanoyl-CoA <=> CoA + 3-Oxohexanoyl-CoA (R01177, EC 2.3.1.16, 2.3.1.9). Catalysed by acetyl-CoA C-acetyltransferase: FLA_1771; acetyl-CoA acyltransferase: FLA_6166.
- (S)-3-Hydroxybutanoyl-CoA <=> Acetoacetyl-CoA. (S)-3-Hydroxybutanoyl-CoA + NAD+ <=> Acetoacetyl-CoA + NADH + H+ (R01975, EC 1.1.1.35). Catalysed by 3-hydroxyacyl-CoA dehydrogenase: FLA_4892.
- Acetoacetyl-CoA <=> Acetyl-CoA. 2 Acetyl-CoA <=> CoA + Acetoacetyl-CoA (R00238, EC 2.3.1.16, 2.3.1.9). Catalysed by acetyl-CoA C-acetyltransferase: FLA_1771; acetyl-CoA acyltransferase: FLA_6166.
- Hexadecanoic acid <=> Palmitoyl-CoA. ATP + Hexadecanoic acid + CoA <=> AMP + Palmitoyl-CoA + Diphosphate (R01280, EC 6.2.1.3). Catalysed by long-chain-fatty-acid---CoA ligase: FLA_6074.
- Glutaryl-CoA => Crotonoyl-CoA. Glutaryl-CoA + FAD <=> FADH2 + Crotonoyl-CoA + CO2 (R02487, EC 1.3.8.6). Catalysed by glutaryl-CoA dehydrogenase: FLA_3846, FLA_4431.
- Primary alcohol <=> Aldehyde. Primary alcohol + NAD+ <=> Aldehyde + NADH + H+ (R00623, EC 1.1.1.1). Catalysed by alcohol dehydrogenase, propanol-preferring: FLA_2878.
- Aldehyde <=> Fatty acid. Aldehyde + NAD+ + H2O <=> Fatty acid + NADH + H+ (R00631, EC 1.2.1.3). Catalysed by aldehyde dehydrogenase (NAD+): FLA_0022, FLA_1412, FLA_5956.

## Modules complete in this genome
- beta-Oxidation, acyl-CoA synthesis (M00086)
